Complex: Predicted complex IRF5-NAA10
Organism: Homo sapiens
Complex Portal accession: CPX-19681

Components:
- NAA10 (N-alpha-acetyltransferase 10, UniProt P41227)
- IRF5 (Interferon regulatory factor 5, UniProt Q13568)

hu.MAP: huMAP3_03643.1
Evidence: machine learning method evidence used in automatic assertion (ECO:0008004)